16bestgem Pythium ultimum: ethanol degradation IV
Organism: Globisporangium ultimum
3 reactions and 34 genes.

- ethanol + hydrogen peroxide => 2 H2O + acetaldehyde in the cytosol. RXN66-1, encoded by (PYU1_T013244) or (PYU1_T012922 and PYU1_T014972 and PYU1_T012978 and PYU1_T012976).
- acetaldehyde + H2O + NAD+ => acetate + NADH + 2 H+ in the cytosol. Acetaldehyde:NAD+ oxidoreductase, encoded by (PYU1_T000086) or (PYU1_T015296 and PYU1_T012155 and PYU1_T008708 and PYU1_T011060 and PYU1_T011063 and PYU1_T007002 and PYU1_T015253 and PYU1_T011065 and PYU1_T011487) or (PYU1_T006867) or (PYU1_T009261 and PYU1_T009278 and PYU1_T009279 and PYU1_T013942) or (PYU1_T012155 and PYU1_T015296 and PYU1_T011060 and PYU1_T011063 and PYU1_T015253 and PYU1_T011065) or (PYU1_T012900) or (PYU1_T005197) or (PYU1_T007002) or (PYU1_T013942) or (PYU1_T015296 and PYU1_T012155 and PYU1_T011060 and PYU1_T015253 and PYU1_T011065) or (PYU1_T009278 and PYU1_T009279 and PYU1_T009261) or (PYU1_T011063) or (PYU1_T011487) or (PYU1_T013927) or (PYU1_T012070) or (PYU1_T009383).
- CoA + acetate + ATP <=> acetyl-CoA + diphosphate + AMP in the cytosol. acetate-CoA ligase, encoded by (PYU1_T014494 and PYU1_T014493 and PYU1_T014497 and PYU1_T014500 and PYU1_T014491) or (PYU1_T014354) or (PYU1_T008755) or (PYU1_T013519 and PYU1_T013527).